Organism: Trochodendron aralioides
Source: MapMan bin assignment (PLAZA 5.0)

Genes assigned to this bin (2):
- TAR628G0228
- TAR636G2777

MapMan bin: Nutrient uptake > nitrogen assimilation > systemic nitrogen signalling > signalling polypeptide (CEP)
Identifier: 25.1.1.1
Parent bin: Nutrient uptake > nitrogen assimilation > systemic nitrogen signalling
